One subsystem of AGORA2 Microbacterium paraoxydans 77MFTsu3 2, a genome-scale metabolic model of Microbacterium paraoxydans 77MFTsu3 2, version 2.01: 13 reactions and 15 genes.
Reactions are grouped by the subsystem they have in other AGORA2 strains.

- N-acetyl-D-mannosamine + Water + Phosphoenolpyruvate -> N-acetylneuraminate + hydrogenphosphate in the cytoplasm. N-acetylneuraminate synthase (EC 2.5.1.56, 4.1.3.19), encoded by g.29982.CDS.53 or g.29982.CDS.2676.
- N-acetylneuraminate + CTP -> CMP-N-acetyl-beta-neuraminate(2-) + Diphosphate in the cytoplasm. CMP Sialic Acid Synthase (EC 2.7.7.43), encoded by g.29982.CDS.2917.
- N,N-diacetylchitobiose + Water <-> 2 N-acetyl-D-glucosamine in the cytoplasm. Hexosaminidase (EC 3.2.1.52), encoded by g.29982.CDS.2374 or g.29982.CDS.3178 or g.29982.CDS.1091.
- N-acetyl-D-glucosamine + ATP -> N-acetyl-D-glucosamine 6-phosphate(2-) + ADP + proton in the cytoplasm. N-Acetylglucosamine Kinase (EC 2.7.1.59), no gene assigned.
- N-acetyl-D-glucosamine 6-phosphate(2-) + Water -> Acetate + D-Glucosamine 6-phosphate in the cytoplasm. N-Acetylglucosamine-6-Phosphate Deacetylase (EC 3.5.1.25), encoded by g.29982.CDS.3044.
- D-Glucosamine 6-phosphate + Water -> D-Fructose 6-phosphate + Ammonium in the cytoplasm. Glucosamine-6-Phosphate Deaminase (EC 3.5.99.6), encoded by g.29982.CDS.2170.
- D-Fructose 6-phosphate + L-glutamine -> D-Glucosamine 6-phosphate + L-glutamate in the cytoplasm. Glutamine-Fructose-6-Phosphate Transaminase (EC 2.6.1.16), encoded by 1151126.3.1821.peg.
- CDPglucose -> CDP-4-dehydro-6-deoxy-D-glucose + Water in the cytoplasm. CDPglucose 4,6-hydro-lyase (EC 4.2.1.45), encoded by g.29982.CDS.3316.
- N-Acetyl-D-glucosamine 1-phosphate + proton + UTP -> Diphosphate + UDP-N-acetyl-alpha-D-glucosamine(2-) in the cytoplasm. UDP-N-Acetylglucosamine Diphosphorylase (EC 2.7.7.23), encoded by 1151126.3.2939_5_4.peg.
- UDP-N-acetyl-alpha-D-glucosamine(2-) <-> UDP-N-acetyl-D-mannosamine in the cytoplasm. UDP-N-acetylglucosamine 2-epimerase (EC 5.1.3.14), no gene assigned.
- UDP-N-acetyl-D-mannosamine + Undecaprenyl diphospho N-acetyl-glucosamine <-> N-Acetyl-beta-D-mannosaminyl-1,4-N-acetyl-D- glucosaminyldiphosphoundecaprenol + proton + UDP in the cytoplasm. beta-1,4-N-acetylmannosaminyltransferase (EC 2.4.1.187), no gene assigned.
- UDP-N-acetyl-alpha-D-glucosamine(2-) <-> UDP-N-acetyl-D-galactosamine(2-) in the cytoplasm. UDP-N-Acetylglucosamine 4-Epimerase (EC 5.1.3.7), encoded by g.29982.CDS.192 or g.29982.CDS.443 or g.29982.CDS.2425.
- Phosphoenolpyruvate + UDP-N-acetyl-alpha-D-glucosamine(2-) <-> hydrogenphosphate + UDP-N-acetyl-3-O-(1-carboxyvinyl)-D-glucosamine in the cytoplasm. UDP-N-acetylglucosamine 1-carboxyvinyltransferase (EC 2.5.1.7), encoded by g.29982.CDS.2712.

Genes: g.29982.CDS.53, g.29982.CDS.2676, g.29982.CDS.3044, g.29982.CDS.2374, g.29982.CDS.3178, g.29982.CDS.1091, g.29982.CDS.3316, g.29982.CDS.2917, g.29982.CDS.2170, 1151126.3.1821.peg, g.29982.CDS.192, g.29982.CDS.443, g.29982.CDS.2425, g.29982.CDS.2712, 1151126.3.2939_5_4.peg

Subsystem: Aminosugar metabolism